Organism: Chlamydomonas reinhardtii
Source: MapMan bin assignment (MapMan 3, JGI v5.5)

Unknown (1):
- CHLRE_01g052050v5 (uncharacterized protein)

Mitochondria (1):
- CHLRE_12g523850v5 (uncharacterized protein)

MapMan bin: mitochondrial electron transport / ATP synthesis > cytochrome c reductase;protein > targeting
Parent bin: mitochondrial electron transport / ATP synthesis > cytochrome c reductase;protein
Child terms with annotated genes: mitochondrial electron transport / ATP synthesis > cytochrome c reductase;protein > targeting > unknown (1); mitochondrial electron transport / ATP synthesis > cytochrome c reductase;protein > targeting > mitochondria (1)
